Galactose metabolism in Loktanella salsilacus DSM 16199
Subsystem of EMBL GEMs Loktanella salsilacus DSM 16199, a genome-scale metabolic model of Loktanella salsilacus DSM 16199. It holds 4 reactions and 1 gene.
The model file names no subsystems; reactions are grouped by the subsystem or pathway that their identifiers have in BiGG, VMH, KEGG or MetaCyc, so a group may be only a fragment of its pathway.

reaction | equation | compartment | EC | gene rule | PMID
Galactose 1 phosphate uridylyltransferase | Alpha-D-Galactose 1-phosphate + H+ + UTP <-> Diphosphate + UDPgalactose | cytosol | 2.7.7.64 | - | -
Raffinose galactohydrolase | H2O + Raffinose -> D-Galactose + Sucrose | cytosol | 3.2.1.22 | WP_090190828.1 | -
Beta-glucuronidase (tryptophanyl) | H2O + Tryptophanyl-beta-D-glucuronide -> D-Glucuronate + H+ + L-Tryptophan | cytosol | - | - | -
Glucuronosyltransferase (tryptophanyl) | L-Tryptophan + UDP-D-glucuronate <-> UDP + Tryptophanyl-beta-D-glucuronide | cytosol | - | - | -